EMBL GEMs Aestuariibacter aggregatus CGMCC 1 8995: Fructose and mannose metabolism
Organism: Aestuariibacter aggregatus CGMCC 1 8995
3 reactions and 2 genes.
The model file names no subsystems; reactions are grouped by the subsystem or pathway that their identifiers have in BiGG, VMH, KEGG or MetaCyc, so a group may be only a fragment of its pathway.

1. Mannose 1 phosphate guanylyltransferase (MAN1PT), EC 2.7.7.13
   GTP + H+ + D-Mannose 1-phosphate → GDP-D-mannose + Diphosphate  (cytosol)
   Genes: WP_073319118.1

2. L-rhamnose transport via proton symport (RMNt)
   H+ [extracellular space] + L-Rhamnose [extracellular space] → H+ [cytosol] + L-Rhamnose [cytosol]
   Genes: WP_073324749.1

3. D sorbitol dehydrogenase  D fructose producing (SBTD_D2), EC 1.1.1.15
   NAD+ + D-Sorbitol → D-Fructose + H+ + NADH  (cytosol)